Organism: Roseivirga pacifica. Proteins placed by automatic annotation (unreviewed entries).

Sub-pathway: protein N(6)-(lipoyl)lysine from octanoyl-[acyl-carrier-protein]
Step 1 of 2: lipoyl(octanoyl) transferase (EC 2.3.1.181). Genes: lipB (SAMN05216290_1341, A0A1I0NNA6)
  octanoyl-[ACP] + L-lysyl-[protein] = N(6)-octanoyl-L-lysyl-[protein] + holo-[ACP] + H(+) [RHEA:17665]
Step 2 of 2: lipoyl synthase (EC 2.8.1.8). Genes: lipA (SAMN05216290_1479, A0A1I0NUK6)
  [[Fe-S] cluster scaffold protein carrying a second [4Fe-4S](2+) cluster] + N(6)-octanoyl-L-lysyl-[protein] + 2 oxidized [2Fe-2S]-[ferredoxin] + 2 S-adenosyl-L-methionine + 4 H(+) = [[Fe-S] cluster scaffold protein] + N(6)-[(R)-dihydrolipoyl]-L-lysyl-[protein] + 4 Fe(3+) + 2 hydrogen sulfide + 2 5'-deoxyadenosine + 2 L-methionine + 2 reduced [2Fe-2S]-[ferredoxin] [RHEA:16585]

Pathway: protein lipoylation via endogenous pathway (protein modification) in Roseivirga pacifica.
